Pentose and glucuronate interconversions - Leptotrichia sp. oral taxon 498
KEGG pathway leq00040
Organism: Leptotrichia sp. oral taxon 498 (Prokaryotes > Bacteria > Fusobacteriota > Leptotrichia)
Projected from a reference pathway through KEGG orthologs, so not all of it need apply to this organism.
Class: Metabolism > Carbohydrate metabolism

Reactions
- D-Glucose 1-phosphate => UDP-glucose. UTP + D-Glucose 1-phosphate <=> Diphosphate + UDP-glucose (R00289, EC 2.7.7.9). Catalysed by UTP--glucose-1-phosphate uridylyltransferase: BCB68_03550, BCB68_08705.
- Pectate => 4-(4-Deoxy-alpha-D-gluc-4-enuronosyl)-D-galacturonate. Pectate <=> 4-(4-Deoxy-alpha-D-gluc-4-enuronosyl)-D-galacturonate + Pectate (R02361, EC 4.2.2.2). Catalysed by pectate lyase: BCB68_05825.
- D-Ribulose 5-phosphate <=> D-Xylulose 5-phosphate (R01529, EC 5.1.3.1). Catalysed by ribulose-phosphate 3-epimerase: BCB68_04870.
